# Cell wall organisation > pectin > rhamnogalacturonan I > biosynthesis > beta-1,4-galactosyltransferase

Organism: Eragrostis curvula
Source: MapMan bin assignment (PLAZA 5.0)

Genes assigned to this bin (4):
EJB05_44969 EJB05_19726 EJB05_19736 EJB05_41597

Identifier: 21.3.2.1.3
Parent bin: Cell wall organisation > pectin > rhamnogalacturonan I > biosynthesis
